# Pyrimidine metabolism - Neisseria chenwenguii
KEGG pathway nei00240
Organism: Neisseria chenwenguii (Prokaryotes > Bacteria > Betaproteobacteria > Neisseria)
Genes are placed on KEGG's reference pathway by orthology. The organism may not use every step.
Class: Metabolism > Nucleotide metabolism

[De novo pyrimidine biosynthesis, glutamine (+ PRPP) => UMP (module M00051, complete in this genome)]
(1) L-Glutamine => Carbamoyl phosphate. 2 ATP + L-Glutamine + HCO3- + H2O <=> 2 ADP + Orthophosphate + L-Glutamate + Carbamoyl phosphate (R00575, EC 6.3.5.5). Catalysed by carbamoyl-phosphate synthase large subunit: carB (BG910_08010), BG910_03055; carbamoyl-phosphate synthase small subunit: BG910_07995.
(2) Carbamoyl phosphate => N-Carbamoyl-L-aspartate. Carbamoyl phosphate + L-Aspartate <=> Orthophosphate + N-Carbamoyl-L-aspartate (R01397, EC 2.1.3.2). Catalysed by aspartate carbamoyltransferase catalytic subunit: pyrB (BG910_04615), BG910_03860; aspartate carbamoyltransferase regulatory subunit: BG910_04610.
(3) N-Carbamoyl-L-aspartate <=> (S)-Dihydroorotate. (S)-Dihydroorotate + H2O <=> N-Carbamoyl-L-aspartate (R01993, EC 3.5.2.3). Catalysed by dihydroorotase: BG910_00185.
(4) (S)-Dihydroorotate <=> Orotate. (S)-Dihydroorotate + Quinone <=> Orotate + Hydroquinone (R01868, EC 1.3.5.2). Catalysed by dihydroorotate dehydrogenase: BG910_02700.
(5) Orotate + 5-Phospho-alpha-D-ribose 1-diphosphate <=> Orotidine 5'-phosphate. Orotidine 5'-phosphate + Diphosphate <=> Orotate + 5-Phospho-alpha-D-ribose 1-diphosphate (R01870, EC 2.4.2.10). Catalysed by orotate phosphoribosyltransferase: BG910_05005.
(6) Orotidine 5'-phosphate => UMP. Orotidine 5'-phosphate <=> UMP + CO2 (R00965, EC 4.1.1.23). Catalysed by orotidine-5'-phosphate decarboxylase: pyrF (BG910_02575).

[Pyrimidine deoxyribonucleotide biosynthesis, UDP => dTTP (module M00938, complete in this genome)]
(1) UDP => dUDP. dUDP + Thioredoxin disulfide + H2O <=> Thioredoxin + UDP (R02018, EC 1.17.4.1). Catalysed by ribonucleoside-diphosphate reductase alpha chain: BG910_11560; ribonucleoside-diphosphate reductase beta chain: BG910_11570.
(2) dUDP <=> dUTP. ATP + dUDP <=> ADP + dUTP (R02331, EC 2.7.4.6). Catalysed by nucleoside-diphosphate kinase: BG910_11865.
(3) dUTP => dUMP. dUTP + H2O <=> dUMP + Diphosphate (R02100, EC 3.6.1.23). Catalysed by dUTP diphosphatase: BG910_11795.
(4) dUMP => dTMP. dUMP + 5,10-Methylenetetrahydrofolate <=> Dihydrofolate + dTMP (R02101, EC 2.1.1.45). Catalysed by thymidylate synthase: BG910_03100.
(5) dTMP => dTDP. ATP + dTMP <=> ADP + dTDP (R02094, EC 2.7.4.9). Catalysed by dTMP kinase: BG910_08820.
(6) dTDP <=> dTTP. ATP + dTDP <=> ADP + dTTP (R02093, EC 2.7.4.6). Catalysed by nucleoside-diphosphate kinase: BG910_11865.

[Pyrimidine ribonucleotide biosynthesis, UMP => UDP/UTP,CDP/CTP (module M00052, complete in this genome)]
(1) UMP <=> UDP. ATP + UMP <=> ADP + UDP (R00158, EC 2.7.4.22). Catalysed by uridylate kinase: BG910_06855.
(2) UDP <=> UTP. ATP + UDP <=> ADP + UTP (R00156, EC 2.7.4.6). Catalysed by nucleoside-diphosphate kinase: BG910_11865.
(3) UTP => CTP. ATP + UTP + Ammonia <=> ADP + Orthophosphate + CTP (R00571, EC 6.3.4.2). Catalysed by CTP synthase: pyrG (BG910_10295). Alternatively: ATP + UTP + L-Glutamine + H2O <=> ADP + Orthophosphate + CTP + L-Glutamate (R00573, EC 6.3.4.2). Catalysed by CTP synthase: pyrG.
(4) CTP <=> CDP. ATP + CDP <=> ADP + CTP (R00570, EC 2.7.4.6). Catalysed by nucleoside-diphosphate kinase: BG910_11865.

[Deoxyribonucleotide biosynthesis, ADP/GDP/CDP/UDP => dATP/dGTP/dCTP/dUTP (module M00053, complete in this genome)]
(1) ADP => dADP. dADP + Thioredoxin disulfide + H2O <=> Thioredoxin + ADP (R02017, EC 1.17.4.1). Catalysed by ribonucleoside-diphosphate reductase alpha chain: BG910_11560; ribonucleoside-diphosphate reductase beta chain: BG910_11570.
(2) dADP => dATP. ATP + dADP <=> ADP + dATP (R01137, EC 2.7.4.6). Catalysed by nucleoside-diphosphate kinase: BG910_11865.
(3) New starting compound: GDP => dGDP. dGDP + Thioredoxin disulfide + H2O <=> GDP + Thioredoxin (R02019, EC 1.17.4.1). Catalysed by ribonucleoside-diphosphate reductase alpha chain: BG910_11560; ribonucleoside-diphosphate reductase beta chain: BG910_11570.
(4) dGDP => dGTP. ATP + dGDP <=> ADP + dGTP (R01857, EC 2.7.4.6). Catalysed by nucleoside-diphosphate kinase: BG910_11865.
(5) New starting compound: CDP => dCDP. dCDP + Thioredoxin disulfide + H2O <=> Thioredoxin + CDP (R02024, EC 1.17.4.1). Catalysed by ribonucleoside-diphosphate reductase alpha chain: BG910_11560; ribonucleoside-diphosphate reductase beta chain: BG910_11570.
(6) dCDP <=> dCTP. ATP + dCDP <=> ADP + dCTP (R02326, EC 2.7.4.6). Catalysed by nucleoside-diphosphate kinase: BG910_11865.
(7) New starting compound: UDP => dUDP. Reaction R02018 (BG910_11560, BG910_11570), as in step 1 of module M00938.
(8) dUDP <=> dUTP. Reaction R02331 (BG910_11865), as in step 2 of module M00938.

[Further reactions]
- 3-Oxopropanoate => 3-Hydroxypropanoate. 3-Hydroxypropanoate + NADP+ <=> 3-Oxopropanoate + NADPH + H+ (R09289, EC 1.1.1.-). Catalysed by 3-hydroxy acid dehydrogenase / malonic semialdehyde reductase: BG910_08845.
- Uracil => UMP. UMP + Diphosphate <=> Uracil + 5-Phospho-alpha-D-ribose 1-diphosphate (R00966, EC 2.4.2.9). Catalysed by uracil phosphoribosyltransferase: BG910_00505.
- UMP => Uridine. UMP + H2O <=> Uridine + Orthophosphate (R00963, EC 3.1.3.5). Catalysed by 5'/3'-nucleotidase: BG910_10245.
- dUMP => dUDP. ATP + dUMP <=> ADP + dUDP (R02098, EC 2.7.4.9). Catalysed by dTMP kinase: BG910_08820.
- dUMP => Deoxyuridine. dUMP + H2O <=> Deoxyuridine + Orthophosphate (R02102, EC 3.1.3.5). Catalysed by 5'/3'-nucleotidase: BG910_10245.
- dTMP => Thymidine. dTMP + H2O <=> Thymidine + Orthophosphate (R01569, EC 3.1.3.5). Catalysed by 5'/3'-nucleotidase: BG910_10245.
- dTTP => dTMP. dTTP + H2O <=> dTMP + Diphosphate (R11323, EC 3.6.1.-). Catalysed by nucleoside triphosphate pyrophosphatase: BG910_10565.
- UTP => UMP. UTP + H2O <=> UMP + Diphosphate (R00662, EC 3.6.1.-). Catalysed by nucleoside triphosphate pyrophosphatase: BG910_10565.
- UTP => dUTP. UTP + Formate <=> dUTP + CO2 + H2O (R11635, EC 1.1.98.6). Catalysed by ribonucleoside-triphosphate reductase (formate): nrdD (BG910_11485).
- CTP => CMP. CTP + H2O <=> CMP + Diphosphate (R00515, EC 3.6.1.-). Catalysed by nucleoside triphosphate pyrophosphatase: BG910_10565.
- CMP => Cytidine. CMP + H2O <=> Cytidine + Orthophosphate (R00511, EC 3.1.3.5). Catalysed by 5'/3'-nucleotidase: BG910_10245.
- CMP <=> CDP. ATP + CMP <=> ADP + CDP (R00512, EC 2.7.4.25). Catalysed by CMP/dCMP kinase: BG910_11845.
- dCMP => Deoxycytidine. dCMP + H2O <=> Deoxycytidine + Orthophosphate (R01664, EC 3.1.3.5). Catalysed by 5'/3'-nucleotidase: BG910_10245.
- dCMP <=> dCDP. ATP + dCMP <=> ADP + dCDP (R01665, EC 2.7.4.25). Catalysed by CMP/dCMP kinase: BG910_11845.
- 2'-Deoxy-5-hydroxymethylcytidine-5'-diphosphate => 2'-Deoxy-5-hydroxymethylcytidine-5'-triphosphate. 2'-Deoxy-5-hydroxymethylcytidine-5'-diphosphate + ATP <=> 2'-Deoxy-5-hydroxymethylcytidine-5'-triphosphate + ADP (R00139, EC 2.7.4.6). Catalysed by nucleoside-diphosphate kinase: BG910_11865.
- dCTP => dUTP. dCTP + H2O <=> dUTP + Ammonia (R02325, EC 3.5.4.13). Catalysed by dCTP deaminase: BG910_01695.
- CTP => dCTP. CTP + Formate <=> dCTP + CO2 + H2O (R11636, EC 1.1.98.6). Catalysed by ribonucleoside-triphosphate reductase (formate): nrdD.
- 3'-UMP => Uridine. 3'-UMP + H2O <=> Uridine + Orthophosphate (R01877, EC 3.1.3.6). Catalysed by 5'/3'-nucleotidase: BG910_10245.
- 3'-CMP => Cytidine. 3'-CMP + H2O <=> Cytidine + Orthophosphate (R02370, EC 3.1.3.6). Catalysed by 5'/3'-nucleotidase: BG910_10245.

[Modules complete in this genome]
- De novo pyrimidine biosynthesis, glutamine (+ PRPP) => UMP (M00051)
- Pyrimidine ribonucleotide biosynthesis, UMP => UDP/UTP,CDP/CTP (M00052)
- Deoxyribonucleotide biosynthesis, ADP/GDP/CDP/UDP => dATP/dGTP/dCTP/dUTP (M00053)
- Pyrimidine deoxyribonucleotide biosynthesis, UDP => dTTP (M00938)
